# Streptomycin biosynthesis - Staphylococcus ureilyticus
KEGG pathway sury00521
Organism: Staphylococcus ureilyticus (Prokaryotes > Bacteria > Bacilli > Staphylococcus)
Derived from the reference map by orthology, which does not show that the pathway is active here.
Class: Metabolism > Biosynthesis of other secondary metabolites

## Reactions
- D-Glucose 1-phosphate <=> D-Glucose 6-phosphate (R08639, EC 5.4.2.2). Catalysed by phosphoglucomutase: MUA21_03780.
- 1D-myo-Inositol 3-phosphate => myo-Inositol. 1D-myo-Inositol 3-phosphate + H2O <=> myo-Inositol + Orthophosphate (R01187, EC 3.1.3.25). Catalysed by myo-inositol-1(or 4)-monophosphatase: MUA21_04040, MUA21_09730.
- D-Glucose => D-Glucose 6-phosphate. ATP + D-Glucose <=> ADP + D-Glucose 6-phosphate (R00299, EC 2.7.1.2). Catalysed by glucokinase: MUA21_06465.
